# Tk1
Organism: Rattus norvegicus (translated from human by orthology)
Evidence: text mining, prediction, high-throughput screens or automatic expansion of pathway diagrams; not curated as such by hand
Identifier: A0A8I6A703

Text-mined or predicted regulation:
1. Transcription factors without a cited paper, each regulates transcription of Tk1: A0A8I5ZMQ8, A6IHU9, Egr1, Fos [PAZAR, DoRothEA confidence D]; Hnf4a [ENCODE-proximal]; Tead2 [ReMap, DoRothEA confidence D]; Tfap2a, Tp53 [RegNetwork, TRED, DoRothEA confidence D]